Protein homeostasis > ubiquitin-proteasome system > 26S proteasome > 20S core particle > alpha-type components > component alpha type-5
Actinidia chinensis, MapMan bin assignment (PLAZA 5.0)

Identifier: 19.2.5.1.1.5
Parent bin: Protein homeostasis > ubiquitin-proteasome system > 26S proteasome > 20S core particle > alpha-type components

Genes assigned to this bin (2):
- Actinidia24430
- Actinidia21835
